Pentose phosphate pathway in Klebsiella michiganensis 10 5250
Subsystem of AGORA2 Klebsiella michiganensis 10 5250, a genome-scale metabolic model of Klebsiella michiganensis 10 5250, version 2.01. It holds 28 reactions and 49 genes.
Reactions are grouped by the subsystem they have in other AGORA2 strains.

reaction | equation | compartment | EC | gene rule | PMID
5-dehydro-D-gluconate reductase | 5-Dehydro-D-gluconate + proton + Nicotinamide adenine dinucleotide phosphate - reduced <-> D-gluconate + Nicotinamide adenine dinucleotide phosphate | cytoplasm | 1.1.1.69 | Klebsiella_michiganensis_10_5250__.RAST.CDS.4608 | -
gluconokinase | ATP + D-gluconate -> 6-Phospho-D-gluconate + ADP + proton | cytoplasm | 2.7.1.12 | Klebsiella_michiganensis_10_5250__.RAST.CDS.3024 | -
6-phosphogluconate dehydratase | 6-Phospho-D-gluconate -> 2-Dehydro-3-deoxy-D-gluconate 6-phosphate + Water | cytoplasm | 4.2.1.12 | Klebsiella_michiganensis_10_5250__.RAST.CDS.1288 | -
2-dehydro-3-deoxy-D-gluconate-6-phosphate | 2-Dehydro-3-deoxy-D-gluconate 6-phosphate <-> Glyceraldehyde 3-phosphate + Pyruvate | cytoplasm | 4.1.2.14 | (Klebsiella_michiganensis_10_5250__.RAST.CDS.3945 or Klebsiella_michiganensis_10_5250__.RAST.CDS.2530 or Klebsiella_michiganensis_10_5250__.RAST.CDS.1287) and Klebsiella_michiganensis_10_5250__.RAST.CDS.1287 | -
2-Deoxy-D-ribose-5-phosphate acetaldehyde-lyase | 2-deoxy-D-ribose 5-phosphate(2-) <-> Acetaldehyde + Glyceraldehyde 3-phosphate | cytoplasm | 4.1.2.4 | Klebsiella_michiganensis_10_5250__.RAST.CDS.4175 or Klebsiella_michiganensis_10_5250__.RAST.CDS.2479 | -
Transaldolase | Glyceraldehyde 3-phosphate + Sedoheptulose 7-phosphate <-> D-Erythrose 4-phosphate + D-Fructose 6-phosphate | cytoplasm | 2.2.1.2 | Klebsiella_michiganensis_10_5250__.RAST.CDS.3541 or Klebsiella_michiganensis_10_5250__.RAST.CDS.5595 or Klebsiella_michiganensis_10_5250__.RAST.CDS.4201 | -
Sedoheptulose 1,7-bisphosphate D-glyceraldehyde-3-phosphate-lyase | Sedoheptulose 1,7-bisphosphate <-> Dihydroxyacetone phosphate + D-Erythrose 4-phosphate | cytoplasm | 4.1.2.13 | Klebsiella_michiganensis_10_5250__.RAST.CDS.2558 or Klebsiella_michiganensis_10_5250__.RAST.CDS.1561 | -
Transketolase | D-Erythrose 4-phosphate + D-xylulose 5-phosphate(2-) <-> D-Fructose 6-phosphate + Glyceraldehyde 3-phosphate | cytoplasm | 2.2.1.1 | Klebsiella_michiganensis_10_5250__.RAST.CDS.1940 or Klebsiella_michiganensis_10_5250__.RAST.CDS.5596 or Klebsiella_michiganensis_10_5250__.RAST.CDS.2566 or Klebsiella_michiganensis_10_5250__.RAST.CDS.5176 or Klebsiella_michiganensis_10_5250__.RAST.CDS.1824 or Klebsiella_michiganensis_10_5250__.RAST.CDS.5294 or Klebsiella_michiganensis_10_5250__.RAST.CDS.4935 or Klebsiella_michiganensis_10_5250__.RAST.CDS.4934 or Klebsiella_michiganensis_10_5250__.RAST.CDS.1825 or Klebsiella_michiganensis_10_5250__.RAST.CDS.5295 or Klebsiella_michiganensis_10_5250__.RAST.CDS.5175 | -
Transketolase | alpha-D-Ribose 5-phosphate + D-xylulose 5-phosphate(2-) <-> Glyceraldehyde 3-phosphate + Sedoheptulose 7-phosphate | cytoplasm | 2.2.1.1 | Klebsiella_michiganensis_10_5250__.RAST.CDS.1940 or Klebsiella_michiganensis_10_5250__.RAST.CDS.2566 or Klebsiella_michiganensis_10_5250__.RAST.CDS.5596 or Klebsiella_michiganensis_10_5250__.RAST.CDS.1824 or Klebsiella_michiganensis_10_5250__.RAST.CDS.5176 or Klebsiella_michiganensis_10_5250__.RAST.CDS.5294 or Klebsiella_michiganensis_10_5250__.RAST.CDS.4935 or Klebsiella_michiganensis_10_5250__.RAST.CDS.4934 or Klebsiella_michiganensis_10_5250__.RAST.CDS.5295 or Klebsiella_michiganensis_10_5250__.RAST.CDS.5175 or Klebsiella_michiganensis_10_5250__.RAST.CDS.1825 | -
ATPSedoheptulose 7-phosphate 1-phosphotransferase | ATP + Sedoheptulose 7-phosphate -> ADP + proton + Sedoheptulose 1,7-bisphosphate | cytoplasm | 2.7.1.11 | Klebsiella_michiganensis_10_5250__.RAST.CDS.3518 or Klebsiella_michiganensis_10_5250__.RAST.CDS.3477 | -
Phosphogluconate Dehydrogenase | 6-Phospho-D-gluconate + Nicotinamide adenine dinucleotide phosphate -> Carbon dioxide + Nicotinamide adenine dinucleotide phosphate - reduced + D-ribulose 5-phosphate(2-) | cytoplasm | 1.1.1.351, 1.1.1.44 | Klebsiella_michiganensis_10_5250__.RAST.CDS.1491 | -
Ribulose 5-Phosphate 3-Epimerase | D-ribulose 5-phosphate(2-) <-> D-xylulose 5-phosphate(2-) | cytoplasm | 5.1.3.1 | Klebsiella_michiganensis_10_5250__.RAST.CDS.2992 or Klebsiella_michiganensis_10_5250__.RAST.CDS.2482 | -
Ribose-5-Phosphate Isomerase | alpha-D-Ribose 5-phosphate <-> D-ribulose 5-phosphate(2-) | cytoplasm | 5.3.1.6 | Klebsiella_michiganensis_10_5250__.RAST.CDS.2548 or Klebsiella_michiganensis_10_5250__.RAST.CDS.3805 or Klebsiella_michiganensis_10_5250__.RAST.CDS.5594 | -
phosphogluconate dehydrogenase, NAD-dependent | 6-Phospho-D-gluconate + Nicotinamide adenine dinucleotide -> Carbon dioxide + Nicotinamide adenine dinucleotide - reduced + D-ribulose 5-phosphate(2-) | cytoplasm | - | Klebsiella_michiganensis_10_5250__.RAST.CDS.1491 | -
arabinose isomerase | D-Arabinose <-> D-ribulose | cytoplasm | 5.3.1.3 | - | -
D-Ribulokinase | ATP + D-ribulose -> ADP + proton + D-ribulose 5-phosphate(2-) | cytoplasm | 2.7.1.47 | - | -
Deoxyribokinase | ATP + 2-deoxy-D-ribose -> 2-deoxy-D-ribose 5-phosphate(2-) + ADP + proton | cytoplasm | 2.7.1.15 | Klebsiella_michiganensis_10_5250__.RAST.CDS.3487 or Klebsiella_michiganensis_10_5250__.RAST.CDS.2483 or Klebsiella_michiganensis_10_5250__.RAST.CDS.3435 or Klebsiella_michiganensis_10_5250__.RAST.CDS.3573 or Klebsiella_michiganensis_10_5250__.RAST.CDS.4973 or Klebsiella_michiganensis_10_5250__.RAST.CDS.511 | -
2-Deoxy-D-Ribose 1-Phosphate 1, 5-Phosphomutase Ec:5.4.2.7 | 2-Deoxy-D-ribose 1-phosphate <-> 2-deoxy-D-ribose 5-phosphate(2-) | cytoplasm | 5.4.2.7 | Klebsiella_michiganensis_10_5250__.RAST.CDS.4177 | -
beta-D-Glucose-6-phosphateNADP+ 1-oxoreductase | beta-D-glucose 6-phosphate + Nicotinamide adenine dinucleotide phosphate <-> 6-phospho-D-glucono-1,5-lactone + proton + Nicotinamide adenine dinucleotide phosphate - reduced | cytoplasm | 1.1.1.49 | Klebsiella_michiganensis_10_5250__.RAST.CDS.1289 | -
6-Phosphogluconolactonase | 6-phospho-D-glucono-1,5-lactone + Water -> 6-Phospho-D-gluconate + proton | cytoplasm | 3.1.1.31 | Klebsiella_michiganensis_10_5250__.RAST.CDS.5128 | -
glucose 6-phosphate dehydrogenase | D-Glucose 6-phosphate + Nicotinamide adenine dinucleotide phosphate -> 6-phospho-D-glucono-1,5-lactone + proton + Nicotinamide adenine dinucleotide phosphate - reduced | cytoplasm | - | Klebsiella_michiganensis_10_5250__.RAST.CDS.1289 | -
Glucose dehydrogenase (ubiquinone-8 as acceptor), periplasmatic | D-glucose [periplasm] + Water [periplasm] + Ubiquinone-8 [cytoplasm] -> D-gluconate [periplasm] + proton [periplasm] + Ubiquinol-8 [cytoplasm] | several | - | - | -
Phosphopentomutase | alpha-D-Ribose 1-phosphate <-> alpha-D-Ribose 5-phosphate | cytoplasm | 5.4.2.-, 5.4.2.2, 5.4.2.7 | Klebsiella_michiganensis_10_5250__.RAST.CDS.4177 | -
Phosphoribosylpyrophosphate Synthetase | ATP + alpha-D-Ribose 5-phosphate <-> AMP + proton + 5-Phospho-alpha-D-ribose 1-diphosphate | cytoplasm | 2.7.6.1 | Klebsiella_michiganensis_10_5250__.RAST.CDS.2962 or Klebsiella_michiganensis_10_5250__.RAST.CDS.1161 | -
Ribokinase | ATP + D-ribose -> ADP + proton + alpha-D-Ribose 5-phosphate | cytoplasm | 2.7.1.15 | Klebsiella_michiganensis_10_5250__.RAST.CDS.4973 or Klebsiella_michiganensis_10_5250__.RAST.CDS.3573 or Klebsiella_michiganensis_10_5250__.RAST.CDS.511 or Klebsiella_michiganensis_10_5250__.RAST.CDS.3435 or Klebsiella_michiganensis_10_5250__.RAST.CDS.2483 or Klebsiella_michiganensis_10_5250__.RAST.CDS.3487 | -
L-ribulokinase (L-ribulose) | ATP + L-Ribulose -> ADP + proton + L-Ribulose 5-phosphate | cytoplasm | 2.7.1.16 | Klebsiella_michiganensis_10_5250__.RAST.CDS.4269 | -
Xylitol Dehydrogenase (D-Xyulose-Forming) | Nicotinamide adenine dinucleotide + xylitol <-> proton + Nicotinamide adenine dinucleotide - reduced + D-xylulose | cytoplasm | 1.1.1.9 | Klebsiella_michiganensis_10_5250__.RAST.CDS.5045 | -
Xylulokinase | ATP + D-xylulose -> ADP + proton + D-xylulose 5-phosphate(2-) | cytoplasm | 2.7.1.17 | Klebsiella_michiganensis_10_5250__.RAST.CDS.2478 or Klebsiella_michiganensis_10_5250__.RAST.CDS.439 or Klebsiella_michiganensis_10_5250__.RAST.CDS.3186 or Klebsiella_michiganensis_10_5250__.RAST.CDS.1555 | -